# Cytoskeleton organisation > microfilament network > actin-membrane compartment interaction > NET-type actin-membrane nexus protein families > actin-binding protein (NET3)

Organism: Punica granatum
Source: MapMan bin assignment (PLAZA 5.0)

Genes assigned to this bin (2):
- PGR119G0264
- PGR044G0675

Identifier: 20.2.5.1.3
Parent bin: Cytoskeleton organisation > microfilament network > actin-membrane compartment interaction > NET-type actin-membrane nexus protein families
